Organism: Psychrobacillus vulpis. Proteins placed by automatic annotation (unreviewed entries).

Sub-pathway: N(2)-acetyl-L-ornithine from L-glutamate
Step 1 of 4: amino-acid N-acetyltransferase (EC 2.3.1.1); glutamate N-acetyltransferase (EC 2.3.1.35). Genes: argJ (FG384_03115, A0A544TUS3)
  L-glutamate + acetyl-CoA = N-acetyl-L-glutamate + CoA + H(+) [RHEA:24292]
  N(2)-acetyl-L-ornithine + L-glutamate = N-acetyl-L-glutamate + L-ornithine [RHEA:15349]
Step 2 of 4: acetylglutamate kinase (EC 2.7.2.8). Genes: argB (FG384_03120, A0A544TUT2)
  N-acetyl-L-glutamate + ATP = N-acetyl-L-glutamyl 5-phosphate + ADP [RHEA:14629]
Step 3 of 4: N-acetyl-gamma-glutamyl-phosphate reductase (EC 1.2.1.38). Genes: argC (FG384_03110, A0A544TUV5)
  N-acetyl-L-glutamate 5-semialdehyde + phosphate + NADP(+) = N-acetyl-L-glutamyl 5-phosphate + NADPH + H(+) [RHEA:21588]
Step 4 of 4: acetylornithine transaminase (EC 2.6.1.11). Genes: argD (FG384_03125, A0A544TUU6)
  N(2)-acetyl-L-ornithine + 2-oxoglutarate = N-acetyl-L-glutamate 5-semialdehyde + L-glutamate [RHEA:18049]

Sub-pathway: carbamoyl phosphate from bicarbonate
Step 1 of 1: carbamoyl-phosphate synthase (glutamine-hydrolyzing) (EC 6.3.5.5). Genes: carA (FG384_04300, A0A544TTP6)
  hydrogencarbonate + L-glutamine + 2 ATP + H2O = carbamoyl phosphate + L-glutamate + 2 ADP + phosphate + 2 H(+) [RHEA:18633]
  L-glutamine + H2O = L-glutamate + NH4(+) [RHEA:15889]
Step 1 of 1: carbamoyl-phosphate synthase (glutamine-hydrolyzing) (EC 6.3.5.5); carbamoyl-phosphate synthase (ammonia) (EC 6.3.4.16). Genes: carB (FG384_04305, A0A544TTS3)
  hydrogencarbonate + L-glutamine + 2 ATP + H2O = carbamoyl phosphate + L-glutamate + 2 ADP + phosphate + 2 H(+) [RHEA:18633]
  hydrogencarbonate + NH4(+) + 2 ATP = carbamoyl phosphate + 2 ADP + phosphate + 2 H(+) [RHEA:18029]

Sub-pathway: L-arginine from L-ornithine and carbamoyl phosphate
Step 2 of 3: argininosuccinate synthase (EC 6.3.4.5). Genes: argG (FG384_13980, A0A544TNT9)
  L-citrulline + L-aspartate + ATP = 2-(N(omega)-L-arginino)succinate + AMP + diphosphate + H(+) [RHEA:10932]
Step 3 of 3: argininosuccinate lyase (EC 4.3.2.1). Genes: argH (FG384_13975, A0A544TNS7)
  2-(N(omega)-L-arginino)succinate = fumarate + L-arginine [RHEA:24020]

Not placed at a step:
Other members. Genes: argR (FG384_11685, A0A544TQB1)

Pathway: L-arginine biosynthesis (amino-acid biosynthesis) in Psychrobacillus vulpis.
